Riboflavin biosynthesis in Gonapodya prolifera JEL478

Class: Cofactor biosynthesis. Proteins placed by automatic annotation (unreviewed entries).

Sub-pathway: riboflavin from 2-hydroxy-3-oxobutyl phosphate and 5-amino-6-(D-ribitylamino)uracil
Step 1 of 2: 6,7-dimethyl-8-ribityllumazine synthase (EC 2.5.1.78). Genes: M427DRAFT_106800 (A0A139B150)
  (2S)-2-hydroxy-3-oxobutyl phosphate + 5-amino-6-(D-ribitylamino)uracil = 6,7-dimethyl-8-(1-D-ribityl)lumazine + phosphate + 2 H2O + H(+) [RHEA:26152]

Not placed at a step:
Other members. Genes: M427DRAFT_51415 (A0A139AWM5)
